Organism: Streptomyces scabiei 87.22. Proteins placed by automatic annotation (unreviewed entries).

Member: diacylglycerol O-acyltransferase (EC 2.3.1.20). Genes: SCAB_11751 (C9Z539)
  an acyl-CoA + a 1,2-diacyl-sn-glycerol = a triacyl-sn-glycerol + CoA [RHEA:10868]

Pathway: triacylglycerol biosynthesis (glycerolipid metabolism) in Streptomyces scabiei 87.22.
